Lipid metabolism > phytosterol biosynthesis > plant sterol pathway > obtusifoliol 14-alpha demethylase
Populus trichocarpa, MapMan bin assignment (PLAZA 5.0)

Identifier: 5.5.1.2
Parent bin: Lipid metabolism > phytosterol biosynthesis > plant sterol pathway

Genes assigned to this bin (2):
- LOC7482828 (sterol 14-demethylase)
- LOC7481174 (sterol 14-demethylase)
